Organism: Anacardium occidentale
Source: CashewCyc enzyme list, placed on PMN pathways by enzyme name (computationally predicted pathway/genome database)

Reactions in order:
1. dioxygen + α-linolenate => 13(S)-HPOTE (EC 1.13.11.12)
   enzyme: linolenate 13S-lipoxygenase, encoded by Anaoc.0007s0448, Anaoc.0003s0276, Anaoc.0004s0985, Anaoc.0864s0001, Anaoc.0864s0002, Anaoc.0010s0653, Anaoc.0005s0772, Anaoc.0005s0774, Anaoc.0005s0771, Anaoc.0005s0773
2. 13(S)-HPOTE => (9Z)-12-oxo-dodec-9-enoate + (Z)-3-hexanal (EC 4.2.1.M19, 4.2.1.M17)
   enzyme: 13-HPOTE lyase, encoded by Anaoc.0014s0438, Anaoc.1136s0002
3. (Z)-3-hexanal => (E)-2-hexenal (spontaneous)
4. (E)-2-hexenal + NADPH + H+ => (E)-2-hexenol + NADP+ (EC 1.1.1.2)
   enzyme: trans-2-hexenal reductase, encoded by Anaoc.0005s1850, Anaoc.0614s0002, Anaoc.0001s0316, Anaoc.0003s1849, Anaoc.0001s0317, Anaoc.0001s0314, Anaoc.0018s0397, Anaoc.0018s0400, Anaoc.0001s0315, Anaoc.1255s0006, Anaoc.0010s0318, Anaoc.0015s0524, Anaoc.0005s2042, Anaoc.0005s1990, Anaoc.0948s0007, Anaoc.0948s0008, Anaoc.0005s1851, Anaoc.0948s0009, Anaoc.0948s0010, Anaoc.0948s0011, Anaoc.1670s0001, Anaoc.0005s2043
5. (Z)-3-hexanal + NADH + H+ => (Z)-hex-3-en-ol + NAD+
   no enzyme is linked to this step in the database
   follows step 2
6. acetyl-CoA + (Z)-hex-3-en-ol => (3Z)-hex-3-en-1-yl acetate + coenzyme A (EC 2.3.1.195)
   no enzyme is linked to this step in the database
7. linoleate + dioxygen => (13S)-HPODE (EC 1.13.11.12)
   enzyme: linoleate 13S-lipoxygenase, encoded by Anaoc.0007s0448, Anaoc.0003s0276, Anaoc.0004s0985, Anaoc.0864s0001, Anaoc.0864s0002, Anaoc.0010s0653, Anaoc.0005s0772, Anaoc.0005s0774, Anaoc.0005s0771, Anaoc.0005s0773
8. (13S)-HPODE => (9Z)-12-oxo-dodec-9-enoate + 1-hexanal (EC 4.2.1.M19, 4.2.1.M17)
   enzyme: 13-HPODE lyase, encoded by Anaoc.0014s0438, Anaoc.1136s0002
9. (9Z)-12-oxo-dodec-9-enoate => traumatin
   no enzyme is linked to this step in the database
   follows step 2

Genes (34): Anaoc.0007s0448, Anaoc.0003s0276, Anaoc.0004s0985, Anaoc.0864s0001, Anaoc.0864s0002, Anaoc.0010s0653, Anaoc.0005s0772, Anaoc.0005s0774, Anaoc.0005s0771, Anaoc.0005s0773, Anaoc.0014s0438, Anaoc.1136s0002, Anaoc.0005s1850, Anaoc.0614s0002, Anaoc.0001s0316, Anaoc.0003s1849, Anaoc.0001s0317, Anaoc.0001s0314, Anaoc.0018s0397, Anaoc.0018s0400, Anaoc.0001s0315, Anaoc.1255s0006, Anaoc.0010s0318, Anaoc.0015s0524, Anaoc.0005s2042, Anaoc.0005s1990, Anaoc.0948s0007, Anaoc.0948s0008, Anaoc.0005s1851, Anaoc.0948s0009, Anaoc.0948s0010, Anaoc.0948s0011, Anaoc.1670s0001, Anaoc.0005s2043

The pathway described above is: traumatin and (Z)-3-hexen-1-yl acetate biosynthesis

Identifier: PWY-5410
Synonyms: 13-lipoxygenase and 13-hydroperoxide lyase pathway; 13-LOX and 13-HPL pathway
Pathway class: Fatty Acid Derivative Biosynthesis
Evidence in the reference record: experimental
References: PMID 1221977, 11828481, 7567995, 9701595

Summary (from the reference record of this pathway):
Lipoxygenases (LOX) are ubiquitous enzymes in eukaryotes. Depending on the positional specificities, they are further classified as 9-LOX and 13-LOX, converting poly unsaturated fatty acids to 9-hydroperoxides and 13-hydroperoxides, respectively. In plants, most reported LOXs are 13-LOXs, which is important in the biosynthesis of the plant hormone jasmonic acid (jasmonic acid biosynthesis). The hydroperoxide intermediates can be converted to aldehydes and oxoacids by hydroperoxide lyases (HPL). HPLs are divided into two groups, 9-HPL and 13-HPL, depending on their substrate preferences, either being 9-hydroperoxides, or 13-hydroperoxides. 13-HPL activity has been detected in many plants. It leads to the biosynthesis of the regulatory molecule traumatin (12-oxo-trans-10-dodecenoate). In addition, the aldehydes and alcohols produced by 13-HPL give the flavors and tastes to plants, such as the cucumber odor.
